EMBL GEMs Roseivivax jejudonensis CECT 8625: Fatty Acid Degradation
Organism: Roseivivax jejudonensis CECT 8625
3 reactions and 4 genes.
The model file names no subsystems; reactions are grouped by the subsystem or pathway that their identifiers have in BiGG, VMH, KEGG or MetaCyc, so a group may be only a fragment of its pathway.

1. Acyl-CoA dehydrogenase (butanoyl-CoA) (ACOAD1), EC 1.3.99.2
   Crotonoyl-CoA + H+ + Nicotinamide adenine dinucleotide - reduced → Butanoyl-CoA + Nicotinamide adenine dinucleotide  (cytosol)
   Genes: WP_085790984.1

2. Acyl-CoA dehydrogenase (hexanoyl-CoA) (ACOAD2), EC 1.3.1.44
   H+ + Trans-Hex-2-enoyl-CoA + Nicotinamide adenine dinucleotide - reduced → Hexanoyl-CoA (n-C6:0CoA) + Nicotinamide adenine dinucleotide  (cytosol)
   Genes: WP_085790984.1 or WP_085791703.1

3. Fatty acid  CoA ligase  tetradecanoate (FACOAL140)
   ATP + Coenzyme A + Tetradecanoate (n-C14:0) → AMP + Diphosphate + Tetradecanoyl-CoA (n-C14:0CoA)  (cytosol)
   Genes: WP_085792170.1 or WP_085793296.1

Genes: WP_085790984.1, WP_085791703.1, WP_085792170.1, WP_085793296.1